DTTP biosynthesis in Corynebacterium flavescens

Class: Pyrimidine metabolism. Proteins placed by automatic annotation (unreviewed entries).

Member: thymidylate synthase (EC 2.1.1.45). Genes: thyA (CFLV_04005, A0A1L7CKU4)
  dUMP + (6R)-5,10-methylene-5,6,7,8-tetrahydrofolate = 7,8-dihydrofolate + dTMP [RHEA:12104]
Member: thymidylate synthase (FAD) (EC 2.1.1.148). Genes: thyX (CFLV_07495, A0A1L7CMG5)
  dUMP + (6R)-5,10-methylene-5,6,7,8-tetrahydrofolate + NADPH + H(+) = dTMP + (6S)-5,6,7,8-tetrahydrofolate + NADP(+) [RHEA:29043]
